TRNA-queuosine biosynthesis in Cloacibacterium normanense

Class: tRNA modification. Proteins placed by automatic annotation (unreviewed entries).

Member: tRNA-guanosine(34) preQ1 transglycosylase (EC 2.4.2.29). Genes: tgt (BHF72_0493, A0A1E5UBW5)
  7-aminomethyl-7-carbaguanine + guanosine(34) in tRNA = 7-aminomethyl-7-carbaguanosine(34) in tRNA + guanine [RHEA:24104]
Member: S-adenosylmethionine:tRNA ribosyltransferase-isomerase (EC 2.4.99.17). Genes: queA (BHF72_0099, A0A1E5UD94)
  7-aminomethyl-7-carbaguanosine(34) in tRNA + S-adenosyl-L-methionine = epoxyqueuosine(34) in tRNA + adenine + L-methionine + 2 H(+) [RHEA:32155]
Member: epoxyqueuosine reductase (EC 1.17.99.6). Genes: queG (BHF72_1467, A0A1E5UGJ2)
  epoxyqueuosine(34) in tRNA + AH2 = queuosine(34) in tRNA + A + H2O [RHEA:32159]
